A KEGG organism pathway
Organism: Acinetobacter gyllenbergii (Prokaryotes > Bacteria > other Gammaproteobacteria > Acinetobacter)
Derived from the reference map by orthology, which does not show that the pathway is active here.

Reaction sequence 1
1) Phosphoenolpyruvate + CO2 => Oxaloacetate. Orthophosphate + Oxaloacetate <=> H2O + Phosphoenolpyruvate + CO2 (R00345, EC 4.1.1.31). Catalysed by phosphoenolpyruvate carboxylase: FPL18_07185.
2) Oxaloacetate => (S)-Malate. (S)-Malate + NAD+ <=> Oxaloacetate + NADH + H+ (R00342, EC 1.1.1.37). Catalysed by malate dehydrogenase: FPL18_04345.

Reaction sequence 2 (genes listed for only part of it)
1) CO2 + D-Ribulose 1,5-bisphosphate => 3-Phospho-D-glycerate. Reaction R00024. No gene is listed for this step.
2) 3-Phospho-D-glycerate => 3-Phospho-D-glyceroyl phosphate. ATP + 3-Phospho-D-glycerate <=> ADP + 3-Phospho-D-glyceroyl phosphate (R01512, EC 2.7.2.3). Catalysed by phosphoglycerate kinase: FPL18_14325.
3) 3-Phospho-D-glyceroyl phosphate => D-Glyceraldehyde 3-phosphate. D-Glyceraldehyde 3-phosphate + Orthophosphate + NAD+ <=> 3-Phospho-D-glyceroyl phosphate + NADH + H+ (R01061, EC 1.2.1.12). Catalysed by glyceraldehyde 3-phosphate dehydrogenase (phosphorylating): FPL18_00330, FPL18_12775.
4) D-Glyceraldehyde 3-phosphate <=> Glycerone phosphate (R01015, EC 5.3.1.1). Catalysed by triosephosphate isomerase (TIM): FPL18_05125.
5) D-Glyceraldehyde 3-phosphate + Glycerone phosphate => D-Fructose 1,6-bisphosphate. D-Fructose 1,6-bisphosphate <=> Glycerone phosphate + D-Glyceraldehyde 3-phosphate (R01068, EC 4.1.2.13). Catalysed by fructose-bisphosphate aldolase, class II: FPL18_17895.
6) D-Fructose 1,6-bisphosphate => D-Fructose 6-phosphate. D-Fructose 1,6-bisphosphate + H2O <=> D-Fructose 6-phosphate + Orthophosphate (R00762, EC 3.1.3.11). Catalysed by fructose-1,6-bisphosphatase I: FPL18_00815.
7) D-Fructose 6-phosphate + D-Glyceraldehyde 3-phosphate <=> D-Erythrose 4-phosphate + D-Xylulose 5-phosphate (R01067, EC 2.2.1.1). Catalysed by transketolase: tkt (FPL18_14775).
8) D-Erythrose 4-phosphate + Glycerone phosphate => Sedoheptulose 1,7-bisphosphate. Sedoheptulose 1,7-bisphosphate <=> Glycerone phosphate + D-Erythrose 4-phosphate (R01829, EC 4.1.2.13). Catalysed by fructose-bisphosphate aldolase, class II: FPL18_17895.
9) From the product of step 7: D-Erythrose 4-phosphate + D-Fructose 6-phosphate => Sedoheptulose 7-phosphate + D-Glyceraldehyde 3-phosphate. Sedoheptulose 7-phosphate + D-Glyceraldehyde 3-phosphate <=> D-Erythrose 4-phosphate + D-Fructose 6-phosphate (R08575, EC 2.2.1.2). Catalysed by transaldolase: tal (FPL18_14090).
10) From the product of step 8: Sedoheptulose 1,7-bisphosphate => Sedoheptulose 7-phosphate. Reaction R01845. No gene is listed for this step.
11) Sedoheptulose 7-phosphate + D-Glyceraldehyde 3-phosphate <=> D-Ribose 5-phosphate + D-Xylulose 5-phosphate (R01641, EC 2.2.1.1). Catalysed by transketolase: tkt.
12) D-Ribose 5-phosphate <=> D-Ribulose 5-phosphate (R01056, EC 5.3.1.6). Catalysed by ribose 5-phosphate isomerase A: rpiA (FPL18_17460).
13) From the product of step 11: D-Xylulose 5-phosphate => D-Ribulose 5-phosphate. D-Ribulose 5-phosphate <=> D-Xylulose 5-phosphate (R01529, EC 5.1.3.1). Catalysed by ribulose-phosphate 3-epimerase: FPL18_03370.
14) D-Ribulose 5-phosphate => D-Ribulose 1,5-bisphosphate. Reaction R01523. No gene is listed for this step.

Further reactions
* (S)-Malate <=> Pyruvate + CO2. (S)-Malate + NADP+ <=> Pyruvate + CO2 + NADPH + H+ (R00216, EC 1.1.1.40). Catalysed by malate dehydrogenase (oxaloacetate-decarboxylating)(NADP+): FPL18_00505.

The pathway described above: Carbon fixation in photosynthetic organisms - Acinetobacter gyllenbergii
KEGG pathway agyl00710
Class: Metabolism > Energy metabolism

Modules complete in this genome
* CAM (Crassulacean acid metabolism), dark (M00168)
